# Protein homeostasis > ubiquitin-proteasome system > ubiquitin-fold protein conjugation > RUB/NEDD8 conjugation (neddylation) > RUB conjugation E2 protein (RCE1)

Organism: Oryza sativa ssp. indica
Source: MapMan bin assignment (PLAZA 5.0)

Genes assigned to this bin (3):
- OsR498G0815943800.01
- OsR498G0917147300.01
- OsR498G1018319700.01

Identifier: 19.2.2.3.3
Parent bin: Protein homeostasis > ubiquitin-proteasome system > ubiquitin-fold protein conjugation > RUB/NEDD8 conjugation (neddylation)
